Translation factors in Leminorella richardii NCTC12151

Genome GCF_900478135.1 (Gammaproteobacteria); 13 of 21 orthologous groups present.

- SUI1, Translation initiation factor 1 (eIF-1/SUI1) (COG0023): DQM29_RS08135 (WP_111740220.1, 106 aa)
- TufA, Translation elongation factor EF-Tu, a GTPase (COG0050): DQM29_RS01740 (WP_111739027.1, 394 aa), DQM29_RS15865 (WP_111741586.1, 394 aa)
- Pth, Peptidyl-tRNA hydrolase (COG0193; EC 3.1.1.29): DQM29_RS09945 (WP_111740549.1, 196 aa)
  an N-acyl-L-alpha-aminoacyl-tRNA + H2O = an N-acyl-L-amino acid + a tRNA + H(+)
- PrfA, Protein chain release factor RF1 (COG0216): DQM29_RS09915 (WP_111740544.1, 361 aa)
- Efp, Translation elongation factor P (EF-P)/translation initiation factor 5A (eIF-5A) (COG0231): DQM29_RS06405 (WP_111739918.1, 190 aa), DQM29_RS15355 (WP_111741493.1, 188 aa)
- Tsf, Translation elongation factor EF-Ts (COG0264): DQM29_RS03455 (WP_111739323.1, 284 aa)
- InfC, Translation initiation factor IF-3 (COG0290): DQM29_RS08200 (WP_071783235.1, 180 aa)
- InfA, Translation initiation factor IF-1 (COG0361): DQM29_RS06740 (WP_027274492.1, 72 aa)
- FusA, Translation elongation factor EF-G, a GTPase (COG0480): DQM29_RS01735 (WP_111739026.1, 702 aa)
- InfB, Translation initiation factor IF-2, a GTPase (COG0532): DQM29_RS14685 (WP_111741384.1, 886 aa)
- PrfB, Protein chain release factor PrfB (COG1186): DQM29_RS02845 (WP_111739214.1, 365 aa), DQM29_RS11010 (WP_111740735.1, 204 aa)
- SelB, Selenocysteine-specific translation elongation factor SelB (COG3276): DQM29_RS16555 (WP_111741694.1, 626 aa)
- PrfC, Peptide chain release factor RF-3 (COG4108): DQM29_RS04045 (WP_111739429.1, 529 aa)
Not found in this genome: SUI2 (COG1093), GCD2 (COG1184), eRF1 (COG1503), GCD7 (COG1601), TIF6 (COG1976), EFB1 (COG2092), TEF1 (COG5256), GCD11 (COG5257)
